# Sulfur relay system - Sporomusa carbonis
KEGG pathway scao04122
Organism: Sporomusa carbonis (Prokaryotes > Bacteria > other Bacillota > Sporomusa)
Derived from the reference map by orthology, which does not show that the pathway is active here.
Class: Genetic Information Processing > Folding, sorting and degradation

Ubiquitin and ubiquitin-like proteins (Ubls) are signalling messengers that control many cellular functions, such as cell proliferation, apoptosis, and DNA repair. It is suggested that Ub-protein modification evolved from prokaryotic sulfurtransfer systems. Molybdenum cofactor (Moco) and thiamin are sulfur-containing cofactors whose biosynthesis includes a key sulfur transfer step that uses unique sulfur carrier proteins, MoaD and ThiS. Ubiquitin, MoaD, and ThiS are all structurally related proteins whose C-termini are activated through adenylation by homologous E1-like enzymes. s2T biosynthesis may share similar chemistry with Moco and thiamin synthesis. In Saccharomyces cerevisiae, Urm1 and Uba4 function as part of a ubl protein conjugation system, though they have sequence homology to bacterial sulfur-transfer enzymes and the ability to function in sulfur transfer.

## Interactions and regulation (reference wiring, genes placed by orthology)
- Key: -> activation, -| inhibition, => induced expression, =| repressed expression, --- binding, -+- dissociation, ..> indirect effect, -/- lost interaction, ... state change.
- SCACP_20540 [thiS] -> SCACP_20510 [thiF]

## Genes
- iscS (SCACP_19670): (GenBank) Cysteine desulfurase IscS [K04487; EC 2.8.1.7]
- mnmA (SCACP_19650): (GenBank) tRNA-specific 2-thiouridylase MnmA [K00566; EC 2.8.1.13]
- moaA_3 (SCACP_23030): (GenBank) GTP 3',8-cyclase [K03639; EC 4.1.99.22]
- SCACP_36390: hypothetical protein [K03636]
- moaC (SCACP_22960): (GenBank) Cyclic pyranopterin monophosphate synthase [K03637; EC 4.6.1.17]
- mog (SCACP_22940): (GenBank) Molybdopterin adenylyltransferase [K03831; EC 2.7.7.75]
- SCACP_20540: hypothetical protein [K03154]
- SCACP_20510: hypothetical protein [K03148; EC 2.7.7.73]
